Tetrahydrofolate biosynthesis in Desulfallas thermosapovorans DSM 6562

Class: Cofactor biosynthesis. Proteins placed by automatic annotation (unreviewed entries).

Sub-pathway: 2-amino-4-hydroxy-6-hydroxymethyl-7,8-dihydropteridine diphosphate from 7,8-dihydroneopterin triphosphate
Step 3 of 4: dihydroneopterin aldolase (EC 4.1.2.25). Genes: LX24_00748 (A0A5S4ZVQ9)
  7,8-dihydroneopterin = 6-hydroxymethyl-7,8-dihydropterin + glycolaldehyde [RHEA:10540]
Step 4 of 4: 2-amino-4-hydroxy-6-hydroxymethyldihydropteridine diphosphokinase (EC 2.7.6.3). Genes: LX24_00747 (A0A5S4ZXS7)
  6-hydroxymethyl-7,8-dihydropterin + ATP = (7,8-dihydropterin-6-yl)methyl diphosphate + AMP + H(+) [RHEA:11412]

Sub-pathway: 7,8-dihydrofolate from 2-amino-4-hydroxy-6-hydroxymethyl-7,8-dihydropteridine diphosphate and 4-aminobenzoate
Step 1 of 2: dihydropteroate synthase (EC 2.5.1.15). Genes: LX24_00749 (A0A5S4ZW21)
  (7,8-dihydropterin-6-yl)methyl diphosphate + 4-aminobenzoate = 7,8-dihydropteroate + diphosphate [RHEA:19949]
